# Photosynthesis > photophosphorylation > chlororespiration > non-heme diiron quinol oxidase (PTOX)

Organism: Pisum sativum
Source: MapMan bin assignment (PLAZA 5.0)

Genes assigned to this bin (1):
- Psat1g177440

Identifier: 1.1.8.2
Parent bin: Photosynthesis > photophosphorylation > chlororespiration
